L-cysteine biosynthesis in Dankookia rubra

Class: Amino-acid biosynthesis. Proteins placed by automatic annotation (unreviewed entries).

Sub-pathway: L-cysteine from L-serine
Step 2 of 2: cysteine synthase (EC 2.5.1.47). Genes: cysK (E2C06_05220, A0A4R5QLI3)
  O-acetyl-L-serine + hydrogen sulfide = L-cysteine + acetate [RHEA:14829]
